KBase model GCF_000316605.1: Amino sugar and nucleotide sugar metabolism
Organism: [Leptolyngbya] sp. PCC 7376
14 reactions and 17 genes.
The model file names no subsystems; reactions are grouped by the subsystem or pathway that their identifiers have in BiGG, VMH, KEGG or MetaCyc, so a group may be only a fragment of its pathway.

- CDP-glucose -> H2O + CDP-4-dehydro-6-deoxy-D-glucose in the cytosol. CDPglucose 4,6-hydro-lyase (EC 4.2.1.45), encoded by LEPTO7376_RS02685.
- H2O + N-Acetyl-D-glucosamine 6-phosphate <-> Acetate + D-Glucosamine phosphate in the cytosol. N-Acetyl-D-glucosamine-6-phosphate amidohydrolase (EC 3.5.1.25), encoded by LEPTO7376_RS06900.
- D-Glucosamine1-phosphate <-> D-Glucosamine phosphate in the cytosol. D-Glucosamine 1-phosphate 1,6-phosphomutase (EC 5.4.2.10), encoded by LEPTO7376_RS12070 and LEPTO7376_RS13995 and LEPTO7376_RS05550.
- N-Acetyl-D-glucosamine 6-phosphate <-> N-Acetylmannosamine 6-phosphate in the cytosol. N-Acetyl-D-glucosamine 6-phosphate 2-epimerase (EC 5.1.3.9), encoded by LEPTO7376_RS08750.
- NADP + UDP-MurNAc <-> NADPH + H+ + UDP-N-acetylglucosamine enolpyruvate in the cytosol. UDP-N-acetylmuramate:NADP+ oxidoreductase (EC 1.1.1.158, 1.3.1.98), encoded by LEPTO7376_RS00660.
- UDP-N-acetylglucosamine + Phosphoenolpyruvate <-> Phosphate + UDP-N-acetylglucosamine enolpyruvate in the cytosol. Phosphoenolpyruvate:UDP-N-acetyl-D-glucosamine 1-carboxyvinyl-transferase (EC 2.5.1.7), encoded by LEPTO7376_RS15625.
- H2O + Chitobiose -> 2 N-Acetyl-D-glucosamine in the cytosol. chitobiose N-acetylglucosaminohydrolase (EC 3.2.1.52), encoded by LEPTO7376_RS05560.
- Acetyl-CoA + D-Glucosamine1-phosphate -> CoA + H+ + N-Acetyl-D-glucosamine1-phosphate in the cytosol. Acetyl-CoA:D-glucosamine-1-phosphate N-acetyltransferase (EC 2.3.1.157), encoded by LEPTO7376_RS13800.
- UTP + N-Acetyl-D-glucosamine1-phosphate <-> PPi + UDP-N-acetylglucosamine in the cytosol. UTP:N-acetyl-alpha-D-glucosamine-1-phosphate uridylyltransferase (EC 2.7.7.23), encoded by LEPTO7376_RS13800.
- H2O + UDP-N-acetylglucosamine -> UDP + N-Acetyl-D-mannosamine in the cytosol. UDP-N-acetyl-D-glucosamine 2-epimerase (EC 3.2.1.183, 5.1.3.14), encoded by LEPTO7376_RS00050.
- H2O + Phosphoenolpyruvate + N-Acetyl-D-mannosamine -> Phosphate + Neu5Ac in the cytosol. phosphoenolpyruvate:N-acetyl-D-mannosamine C-(1-carboxyvinyl)transferase (phosphate-hydrolysing, 2-carboxy-2-oxoethyl-forming) (EC 2.5.1.56, 4.1.3.19), encoded by LEPTO7376_RS00340.
- CTP + Neu5Ac -> PPi + H+ + CMP-N-acetylneuraminate in the cytosol. CTP:N-acetylneuraminate cytidylyltransferase (EC 2.7.7.43), encoded by LEPTO7376_RS08345 and LEPTO7376_RS00425.
- UDP-N-acetylglucosamine <-> UDP-N-acetyl-D-galactosamine in the cytosol. UDP-N-acetyl-D-glucosamine 4-epimerase (EC 5.1.3.2, 5.1.3.7), encoded by LEPTO7376_RS21335 and LEPTO7376_RS14100 and LEPTO7376_RS02670.
- UDP-N-acetylglucosamine <-> UDP-N-acetyl-D-mannosamine in the cytosol. UDP-N-acetyl-D-glucosamine 2-epimerase (EC 5.1.3.14), encoded by LEPTO7376_RS00050.